Cytosolic DNA-sensing pathway
Mus musculus pathway, WikiPathways WP4655
This pathway was inferred from Homo sapiens pathway WP4655.gpml (WP4655_r123496) with a 93.0% conversion rate.
Classified as: viral infectious disease; pattern recognition receptor mediated signaling pathway; signaling pathway; bacterial infectious disease

As part of the innate immune system, specific cytosolic pattern recognition receptors recognize DNA from invading viruses and bacteria. These receptors have specificity for certain pathogens. 
The three receptors that recognize double-stranded cytosolic DNA are CGAS (GMP-AMP Synthase), ZBP1 (DAI) and AIM. CGAS signals via STING (TREM173) and eventually results in expression of type I interferons. ZBP1 activates NFkb and IRF transcription factors which results in expression of interferons and cytokines/chemokines. Activation of AIM leads to the formation of the inflammasome complex, which activates caspase-1 and triggers a form of apoptosis known as pyroptosis. 

In addition to sensors that directly detect DNA, another mechanism exists where the foreign DNA is first translated into RNA by host polymerase. The RNA is then recognized by the RNA sensor RIG-I, which leads to NFkb and IRF activation.

How the pathway is wired:
- Vaccinia virus; Listeria monocytogenes; Legionella pneumophila; Shigella Flexneri; Enteropathic E.coli; Host cells -> dsDNA (dashed line)
- dsDNA => Inflammasome (Aim2:Casp1:Pycard complex)
- dsDNA -> Zbp1 (inhibited by Trex1, Adar)
- Inflammasome (Aim2:Casp1:Pycard complex) => (Il1b, Il18, Il33)
- (Il1b, Il18, Il33) -> [Pyroptosis] (dashed line)
- Zbp1 -> Tbk1:Ikbke complex
- Zbp1 is linked to (Irf3, Irf7)
- Zbp1 is linked to (Ripk1, Ripk3)
- Tbk1:Ikbke complex is linked to (Irf3, Irf7)
- (Irf3, Irf7) -> Irf3:Irf7 complex
- Irf3:Irf7 complex drives transcription or translation of Type I interferons (Ifna13, Ifnb1)
- (Ripk1, Ripk3) -> Ikbkg:Ikbkb:Chuk complex
- Adenovirus; Herpes simplex virus 1; Epstein-Barr virus; Legionella pneumophila -> dsDNA (dashed line)
- dsDNA -> Cgas
- dsDNA -> 5'-ppp-dsRNA (catalysed by DNA polymerase III (Polr2e:POLR3GL:Polr3f:POLR3G:Polr3h:Polr2k:Polr2h:Polr3e:Polr3k:Polr2f:Polr2l:Polr3a:Polr1c:Polr3c:Polr3d:Polr3b:Polr1d complex))
- Cgas -> cGAMP
- cGAMP -> Sting1 [mitochondria]
- Sting1 [mitochondria] -> Tbk1
- 5'-ppp-dsRNA binds Ddx58 (Rigi)
- Ddx58 (Rigi) is linked to Isg15
- Ddx58 (Rigi) -> Mavs (inhibited by Atg5:Atg12 complex)
- Ddx58 (Rigi) is linked to Atg5:Atg12 complex
- Mavs is linked to Tradd
- Tradd is linked to Fadd:Ripk1 complex
- Fadd:Ripk1 complex -> Casp8:CASP10 complex
- Casp8:CASP10 complex -> Ikbkb (dashed line)
- Atg5:Atg12 complex is linked to Sting1 [mitochondria]
- Trim25 -> Ddx58 (Rigi)
- Cyld -| Ddx58 (Rigi)
- Rnf125 -| Ddx58 (Rigi)
- Nlrx1 [mitochondria] -| Sting1 [mitochondria]
- Nfkb1:Rela:Nfkbia:Nfkbib complex -> (Nfkbia {P}, Nfkbib {P}) + Nfkb1:Rela complex (catalysed by Ikbkg:Ikbkb:Chuk complex)
- (Nfkbia {P}, Nfkbib {P}) -> [Ubiquitin-mediated proteolysis] (dashed line)
- Nfkb1:Rela complex -> Nfkb1:Rela complex
- Nfkb1:Rela complex drives transcription or translation of Pro-inflammatory cytokines / chemokines (Il6, Ccl4, CCL5, Cxcl10)

Members (59): Polr2e, Polr3gl, Polr3f, Polr3g, Polr3h, Polr2k, Polr2h, Polr3e, Polr3k, Polr2f, Polr2l, Polr3a, Trex1, Polr1c, Polr3c, Polr3d, Polr3b, Polr1d, Adar, Zbp1, Ripk1, Ripk3, Ikbkg, Ikbkb, Chuk, Nfkb1, Rela, Nfkbia, Nfkbib, Il6, Ccl4, Ccl5, Cxcl10, Aim2, Casp1, Pycard, Il1b, Il18, Il33, Irf3, Irf7, Ifna13, Ifnb1, Tbk1, Ikbke, Cgas, Rigi, Trim25, Cyld, Rnf125, Isg15, Atg5, Atg12, Nlrx1, Mavs, Sting1, Tradd, Fadd, Casp8

Compounds: cGAMP, dsDNA

Linked pathways: Pyroptosis; Ubiquitin-mediated proteolysis
Diagram labels: Oligomerization; Proinflammatory cytokine processing; Nucleus
Notes on components:
- Ifna13: Original kegg element: gene;27;hsa:3439 hsa:3440 hsa:3441 hsa:3442 hsa:3443 hsa:3444 hsa:3445 hsa:3446 hsa:3447 hsa:3448 hsa:3449 hsa:3451 hsa:3452
- Ifnb1: Original kegg element: gene;1;hsa:3456
References:
- Takeshita F et al. (2008) Intracellular DNA sensors in immunity. Curr Opin Immunol. PMID 18573338
- Sun L et al. (2013) Cyclic GMP-AMP synthase is a cytosolic DNA sensor that activates the type I interferon pathway. Science. PMID 23258413
- Vilaysane A et al. (2009) The innate immune response to DNA. Semin Immunol. PMID 19497760
- Stetson DB et al. (2008) Trex1 prevents cell-intrinsic initiation of autoimmunity. Cell. PMID 18724932
- Krieg AM (2009) AIMing 2 detect foreign DNA. Sci Signal. PMID 19567913
- Schroder K et al. (2009) Innate immunity: cytoplasmic DNA sensing by the AIM2 inflammasome. Curr Biol. PMID 19321146
- Cao X (2009) New DNA-sensing pathway feeds RIG-I with RNA. Nat Immunol. PMID 19767723
- Yanai H et al. (2009) Regulation of the cytosolic DNA-sensing system in innate immunity: a current view. Curr Opin Immunol. PMID 19362700
- Takaoka A et al. (2008) Cytosolic DNA recognition for triggering innate immune responses. Adv Drug Deliv Rev. PMID 18280611
- Rebsamen M et al. (2009) DAI/ZBP1 recruits RIP1 and RIP3 through RIP homotypic interaction motifs to activate NF-kappaB. EMBO Rep. PMID 19590578
- Takaoka A et al. (2008) DNA sensors in innate immune system. Uirusu. PMID 19122387
- Kaiser WJ et al. (2008) Receptor-interacting protein homotypic interaction motif-dependent control of NF-kappa B activation via the DNA-dependent activator of IFN regulatory factors. J Immunol. PMID 18941233
- Wang Z et al. (2008) Regulation of innate immune responses by DAI (DLM-1/ZBP1) and other DNA-sensing molecules. Proc Natl Acad Sci U S A. PMID 18375758
- O'Neill LA (2009) DNA makes RNA makes innate immunity. Cell. PMID 19665965
- Ishii KJ et al. (2006) A Toll-like receptor-independent antiviral response induced by double-stranded B-form DNA. Nat Immunol. PMID 16286919